A KEGG organism pathway
Organism: Pseudomonas extremorientalis 1502IPR-01
Genes are placed on KEGG's reference pathway by orthology. The organism may not use every step.
Only part of this genome's gene assignments is listed here.

Reactions
* L-Aspartate => 4-Phospho-L-aspartate. ATP + L-Aspartate <=> ADP + 4-Phospho-L-aspartate (R00480, EC 2.7.2.4). Catalysed by aspartate kinase: LUU92_22095.
* Sulfate => Adenylyl sulfate. ATP + Sulfate <=> Diphosphate + Adenylyl sulfate (R00529, EC 2.7.7.4). Catalysed by sulfate adenylyltransferase subunit 2: cysD (LUU92_03995).
* (2S,4S)-4-Hydroxy-2,3,4,5-tetrahydrodipicolinate => 2,3,4,5-Tetrahydrodipicolinate. 2,3,4,5-Tetrahydrodipicolinate + NAD+ + H2O <=> (2S,4S)-4-Hydroxy-2,3,4,5-tetrahydrodipicolinate + NADH + H+ (R04198, EC 1.17.1.8). Catalysed by 4-hydroxy-tetrahydrodipicolinate reductase: dapB (LUU92_24750).
* (2S,4S)-4-Hydroxy-2,3,4,5-tetrahydrodipicolinate => 2,3,4,5-Tetrahydrodipicolinate. 2,3,4,5-Tetrahydrodipicolinate + NADP+ + H2O <=> (2S,4S)-4-Hydroxy-2,3,4,5-tetrahydrodipicolinate + NADPH + H+ (R04199, EC 1.17.1.8). Catalysed by 4-hydroxy-tetrahydrodipicolinate reductase: dapB.
* Tabtoxinine-beta-lactam => N1-Acetyl-tabtoxinine-beta-lactam. Acetyl-CoA + Tabtoxinine-beta-lactam <=> CoA + N1-Acetyl-tabtoxinine-beta-lactam (R10893, EC 2.3.1.-). Catalysed by acetyltransferase: LUU92_03045.

Name of this pathway: Monobactam biosynthesis - Pseudomonas extremorientalis 1502IPR-01
KEGG pathway pext00261
Class: Metabolism > Biosynthesis of other secondary metabolites

Monobactams are beta-lactam antibiotics containing a monocyclic beta-lactam nucleus, which is structurally different from penicillin and cephalosporin core structures with another fused ring. This diagram shows biosynthesis of nocardicin A, a naturally occurring monobactam, via the pentapeptide formed by condensation of L-4-hydroxyphenylglycine (L-pHPG), L-arginine and L-serine. Other naturally occurring monobactams are also shown but the biosynthetic pathway is not yet fully characterized. Sulfazecin and other 3-aminomonobactamic acid derivatives are derived from serine or threonine, and tabtoxinine-beta-lactam is a phytotoxin. Aztreonam, a synthetic monobactam originally isolated as SQ 26,180 from Chromobacterium violaceum, is the first clinically used monobactam.
